Corynebacterium durum JJ1
=========================

Carbohydrate-active enzymes of this genome, by CAZy family (locus or protein name [GenBank protein]).
Taxonomy ID: 61592
Lineage: cellular organisms; Bacteria; Bacillati; Actinomycetota; Actinomycetes; Mycobacteriales; Corynebacteriaceae; Corynebacterium
Glycoside Hydrolases (GH) in 19 proteins; GlycosylTransferases (GT) in 38 proteins; Carbohydrate Esterases (CE) in 5 proteins; Carbohydrate-Binding Modules (CBM) in 2 proteins

GH1 (1): ACTRLV_08635 [YAF46265.1]
GH2 (1): ACTRLV_11090 [YAF46716.1]
GH3 (1): ACTRLV_11925 [YAF46867.1]
GH13 (3): ACTRLV_09520 (TreS) [YAF46433.1]; ACTRLV_04910 [YAF45586.1]; ACTRLV_07475 [YAF46052.1]
GH25 (2): ACTRLV_00490 [YAF44782.1]; ACTRLV_00495 [YAF44783.1]
GH32 (2): ACTRLV_04595 [YAF45528.1]; ACTRLV_04585 [YAF45526.1]
GH36 (1): ACTRLV_05765 [YAF45747.1]
GH76 (1): ACTRLV_11655 [YAF46819.1]
GH77 (1): ACTRLV_09500 [YAF46429.1]
GH183 (1): ACTRLV_05645 [YAF45724.1]
GHnc (3): ACTRLV_04105 [YAF45435.1]; ACTRLV_03410 [YAF45309.1]; ACTRLV_03505 [YAF45326.1]
GT1 (1): ACTRLV_08130 [YAF46171.1]
GT2 (8): ACTRLV_02985 [YAF45235.1]; ACTRLV_06390 [YAF45858.1]; ACTRLV_00540 (Glft1) [YAF44791.1]; ACTRLV_12060 [YAF46891.1]; ACTRLV_01255 [YAF44920.1]; ACTRLV_07550 [YAF46063.1]; ACTRLV_01265 [YAF44922.1]; ACTRLV_01250 [YAF44919.1]
GT4 (14): ACTRLV_07740 (fragment) [YAF46098.1]; ACTRLV_07055 [YAF45981.1]; ACTRLV_01560 (MshA) [YAF44977.1]; ACTRLV_01825 [YAF47021.1]; ACTRLV_11960 [YAF46874.1]; ACTRLV_08815 [YAF46298.1]; ACTRLV_07745 [YAF46099.1]; ACTRLV_08615 [YAF46261.1]; ACTRLV_07735 (fragment) [YAF46097.1]; ACTRLV_08630 [YAF46264.1]; ACTRLV_00290 (PelF) [YAF44742.1]; ACTRLV_04600 (GlgA) [YAF45529.1]; ACTRLV_08140 [YAF46173.1]; ACTRLV_08135 [YAF46172.1]
GT20 (1): ACTRLV_11225 [YAF46740.1]
GT28 (1): ACTRLV_08695 (MurG) (fragment) [YAF46276.1]
GT35 (1): ACTRLV_08290 (GlgP) [YAF46203.1]
GT39 (1): ACTRLV_03800 [YAF45381.1]
GT51 (2): ACTRLV_12365 [YAF47135.1]; ACTRLV_01070 [YAF44886.1]
GT53 (1): ACTRLV_00500 [YAF47010.1]
GT85 (1): ACTRLV_00505 [YAF44784.1]
GT87 (2): ACTRLV_05175 [YAF45638.1]; ACTRLV_05170 (fragment) [YAF45637.1]
GT87+GT87 (1): ACTRLV_08795 (fragment) [YAF46294.1]
GT89 (1): ACTRLV_12075 (ZomB) [YAF46894.1]
GT119 (2): ACTRLV_08700 [YAF46277.1]; ACTRLV_00130 [YAF44713.1]
GTnc (1): ACTRLV_08600 [YAF46258.1]
CE1 (2): ACTRLV_12045 [YAF46888.1]; ACTRLV_12040 [YAF46887.1]
CE9 (1): ACTRLV_07665 [YAF46084.1]
CE14 (2): ACTRLV_04520 (MshB) [YAF47052.1]; ACTRLV_04160 (McA) [YAF45445.1]
CBM48+GH13 (2): ACTRLV_08455 (GlgX) [YAF46233.1]; ACTRLV_04905 (GlgB) [YAF45585.1]